Lipoate biosynthesis in Rhodospirillum rubrum ATCC 11170

Genome GCF_000013085.1 (Alphaproteobacteria); 1 of 3 orthologous groups present.

- LipA, Lipoate synthase (COG0320; EC 2.8.1.8): RRU_RS09735 (WP_011389630.1, 314 aa)
Not found in this genome: LipB (COG0321), LplA (COG0095)
